A KEGG organism pathway
Organism: Veillonella atypica (Prokaryotes > Bacteria > other Bacillota > Veillonella)
Derived from the reference map by orthology, which does not show that the pathway is active here.

[Reactions]
- Indole-3-acetaldehyde => Indole-3-acetate. Indole-3-acetaldehyde + NAD+ + H2O <=> Indole-3-acetate + NADH + H+ (R02678, EC 1.2.1.3). Catalysed by aldehyde dehydrogenase (NAD+): B7L28_07005.
- 5-Hydroxyindoleacetaldehyde => 5-Hydroxyindoleacetate. 5-Hydroxyindoleacetaldehyde + NAD+ + H2O <=> 5-Hydroxyindoleacetate + H+ + NADH (R04903, EC 1.2.1.3). Catalysed by aldehyde dehydrogenase (NAD+): B7L28_07005.

The pathway described above: Tryptophan metabolism - Veillonella atypica
KEGG pathway vat00380
Class: Metabolism > Amino acid metabolism
